Phenylacetate degradation in Rhodococcus wratislaviensis NBRC 100605

Class: Aromatic compound metabolism. Proteins placed by automatic annotation (unreviewed entries).

Member: phenylacetate--CoA ligase (EC 6.2.1.30). Genes: paaF (RW1_016_00310, X0Q3G6)
  2-phenylacetate + ATP + CoA = phenylacetyl-CoA + AMP + diphosphate [RHEA:20956]
